Organism: Spirodela polyrhiza
Source: MapMan bin assignment (MapMan store resource 545)

Genes assigned to this bin (1):
- spipo2g0101100

MapMan bin: Protein homeostasis > protein storage > seed storage protein activities > 7S globulin family > vicilin seed storage protein
Identifier: 19.5.1.4.1
Parent bin: Protein homeostasis > protein storage > seed storage protein activities > 7S globulin family
